Coenzyme F0 biosynthesis in Gordonia polyisoprenivorans VH2

Class: Cofactor biosynthesis. Proteins placed by automatic annotation (unreviewed entries).

Member: 7,8-didemethyl-8-hydroxy-5-deazariboflavin synthase (EC 4.3.1.32). Genes: fbiC1 (GPOL_c31220, H6MWD2)
  5-amino-5-(4-hydroxybenzyl)-6-(D-ribitylimino)-5,6-dihydrouracil + S-adenosyl-L-methionine = 7,8-didemethyl-8-hydroxy-5-deazariboflavin + 5'-deoxyadenosine + L-methionine + NH4(+) + H(+) [RHEA:55204]
